L-serine biosynthesis in Pelistega ratti

Class: Amino-acid biosynthesis. Proteins placed by automatic annotation (unreviewed entries).

Sub-pathway: L-serine from 3-phospho-D-glycerate
Step 1 of 3: phosphoglycerate dehydrogenase (EC 1.1.1.95); 2-oxoglutarate reductase (EC 1.1.1.399). Genes: serA (F9B74_06330, A0A6L9Y691)
  (2R)-3-phosphoglycerate + NAD(+) = 3-phosphooxypyruvate + NADH + H(+) [RHEA:12641]
  (R)-2-hydroxyglutarate + NAD(+) = 2-oxoglutarate + NADH + H(+) [RHEA:49612]
Step 2 of 3: phosphoserine transaminase (EC 2.6.1.52). Genes: serC (F9B74_05500, A0A6L9Y5M4)
  O-phospho-L-serine + 2-oxoglutarate = 3-phosphooxypyruvate + L-glutamate [RHEA:14329]
  4-(phosphooxy)-L-threonine + 2-oxoglutarate = (R)-3-hydroxy-2-oxo-4-phosphooxybutanoate + L-glutamate [RHEA:16573]
Step 3 of 3: phosphoserine phosphatase (EC 3.1.3.3). Genes: serB (F9B74_08390, A0A6L9Y7I5)
  O-phospho-L-serine + H2O = L-serine + phosphate [RHEA:21208]
  O-phospho-D-serine + H2O = D-serine + phosphate [RHEA:24873]
